EMBL GEMs Rufibacter tibetensis 1351: Glycine, serine, alanine, and threonine metabolism
Organism: Rufibacter tibetensis 1351
3 reactions and 4 genes.
The model file names no subsystems; reactions are grouped by the subsystem or pathway that their identifiers have in BiGG, VMH, KEGG or MetaCyc, so a group may be only a fragment of its pathway.

reaction | equation | compartment | EC | gene rule | PMID
Glycine C acetyltransferase  irreversible | L-2-Amino-3-oxobutanoate + CoA => Acetyl-CoA + Glycine | cytosol | 2.3.1.37 | WP_062543012.1 | -
L-allo-Threonine Aldolase | L-Allo-threonine => Acetaldehyde + Glycine | cytosol | 4.1.2.5 | WP_062543481.1 or WP_062543621.1 | -
Threonine aldolase | L-Threonine => Acetaldehyde + Glycine | cytosol | 4.1.2.5 | WP_062543481.1 or WP_062543621.1 or WP_062544532.1 | -

Genes: WP_062543012.1, WP_062543481.1, WP_062543621.1, WP_062544532.1